Organism: Magnolia biondii
Source: MapMan bin assignment (PLAZA 5.0)

Genes assigned to this bin (9):
MBI16_g21186_MAGBIO, MBI10_g37694_MAGBIO, MBI18_g31666_MAGBIO, MBI19_g33853_MAGBIO, MBI08_g25564_MAGBIO, MBI19_g46781_MAGBIO, MBI02_g25366_MAGBIO, MBI10_g06417_MAGBIO, MBI05_g45847_MAGBIO

MapMan bin: Protein homeostasis > ubiquitin-proteasome system > ubiquitin-fold protein conjugation > ubiquitin conjugation (ubiquitylation) > ubiquitin-ligase E3 activities > RING-domain E3 ligase activities > RING-v-class E3 ligase
Identifier: 19.2.2.1.4.3.4
Parent bin: Protein homeostasis > ubiquitin-proteasome system > ubiquitin-fold protein conjugation > ubiquitin conjugation (ubiquitylation) > ubiquitin-ligase E3 activities > RING-domain E3 ligase activities
